Gemmobacter-aquarius (paromita98/RECONSTRUCTION-OF-GENOME-SCALE-METABOLIC-MODEL): L-histidine biosynthesis
Organism: Paragemmobacter aquarius
11 reactions and 8 genes.

1. 1-(5-phospho-D-ribosyl)-ATP:diphosphate phospho-alpha-D-ribosyl-transferase, EC 2.4.2.17
   ATP + PRPP => PPi + H+ + Phosphoribosyl-ATP  (cytosol)

2. Phosphoribosyl-ATP pyrophosphohydrolase, EC 3.6.1.31
   H2O + Phosphoribosyl-ATP => PPi + 2 H+ + Phosphoribosyl-AMP  (cytosol)

3. 1-(5-phospho-D-ribosyl)-AMP 1,6-hydrolase, EC 3.5.4.19
   H2O + Phosphoribosyl-AMP <=> phosphoribosylformiminoaicar-phosphate  (cytosol)

4. N-(5'-Phospho-D-ribosylformimino)-5-amino-1- (5''-phospho-D-ribosyl)-4-imidazolecarboxamide ketol-isomerase, EC 5.3.1.16
   H+ + phosphoribosylformiminoaicar-phosphate <=> phosphoribulosylformimino-AICAR-phosphate  (cytosol)
   Genes: NZ_CP028918_1_874084_873374

5. Imidazole-glycerol-3-phosphate synthase, EC 4.3.2.10
   2 H+ + L-Glutamate + D-erythro-imidazol-glycerol-phosphate + AICAR <=> L-Glutamine + phosphoribulosylformimino-AICAR-phosphate  (cytosol)
   Genes: NZ_CP028918_1_870927_870172

6. L-Histidinol-phosphate phosphohydrolase, EC 3.1.3.15
   H2O + L-histidinol-phosphate => Phosphate + L-Histidinol  (cytosol)
   Genes: NZ_CP028918_1_2509429_2508713

7. L-Histidinol:NAD+ oxidoreductase, EC 1.1.1.23
   H2O + 2 NAD + L-Histidinol => 3 H+ + 2 NADH + L-Histidine  (cytosol)
   Genes: NZ_CP028918_1_2079960_2078725 or NZ_CP028918_1_631653_630364 or NZ_CP028918_1_74451_73168

8. L-Histidinol:NAD+ oxidoreductase, EC 1.1.1.23
   NAD + L-Histidinol <=> H+ + NADH + L-Histidinal  (cytosol)
   Genes: NZ_CP028918_1_2079960_2078725 or NZ_CP028918_1_631653_630364 or NZ_CP028918_1_74451_73168

9. L-Histidinal:NAD+ oxidoreductase, EC 1.1.1.23
   H2O + NAD + L-Histidinal => 2 H+ + NADH + L-Histidine  (cytosol)
   Genes: NZ_CP028918_1_2079960_2078725 or NZ_CP028918_1_631653_630364 or NZ_CP028918_1_74451_73168

10. 5-Amino-2-oxopentanoate:2-oxoglutarate aminotransferase, EC 2.6.1.9
   2-Oxoglutarate + L-histidinol-phosphate <=> L-Glutamate + imidazole acetol-phosphate  (cytosol)
   Genes: NZ_CP028918_1_3326512_3325442

11. D-erythro-1-(Imidazol-4-yl)glycerol 3-phosphate hydro-lyase, EC 4.2.1.19
   D-erythro-imidazol-glycerol-phosphate => H2O + imidazole acetol-phosphate  (cytosol)
   Genes: NZ_CP028918_1_877005_876418